Organism: Luteimonas viscosa. Proteins placed by automatic annotation (unreviewed entries).

Member: dTDP-4-dehydrorhamnose reductase (EC 1.1.1.133). Genes: rfbD (FZO89_13455, A0A5D4XRA5)
  dTDP-beta-L-rhamnose + NADP(+) = dTDP-4-dehydro-beta-L-rhamnose + NADPH + H(+) [RHEA:21796]

Pathway: LPS O-antigen biosynthesis (bacterial outer membrane biogenesis) in Luteimonas viscosa.
